A KEGG organism pathway
Organism: Syntrophotalea acetylenivorans (Prokaryotes > Bacteria > Thermodesulfobacteriota > Syntrophotalea)
Derived from the reference map by orthology, which does not show that the pathway is active here.

[Reaction sequence 1 (genes listed for only part of it)]
1) GTP => 2,5-Diamino-6-(5-phospho-D-ribosylamino)pyrimidin-4(3H)-one. GTP + 4 H2O <=> Formate + 2,5-Diamino-6-(5-phospho-D-ribosylamino)pyrimidin-4(3H)-one + 2 Orthophosphate (R00425, EC 3.5.4.25). Catalysed by 3,4-dihydroxy 2-butanone 4-phosphate synthase / GTP cyclohydrolase II: A7E78_01880.
2) 2,5-Diamino-6-(5-phospho-D-ribosylamino)pyrimidin-4(3H)-one => 5-Amino-6-(5'-phosphoribosylamino)uracil. 2,5-Diamino-6-(5-phospho-D-ribosylamino)pyrimidin-4(3H)-one + H2O <=> 5-Amino-6-(5'-phosphoribosylamino)uracil + Ammonia (R03459, EC 3.5.4.26). Catalysed by diaminohydroxyphosphoribosylaminopyrimidine deaminase / 5-amino-6-(5-phosphoribosylamino)uracil reductase: A7E78_01870.
3) 5-Amino-6-(5'-phosphoribosylamino)uracil => 5-Amino-6-(5'-phospho-D-ribitylamino)uracil. 5-Amino-6-(5'-phospho-D-ribitylamino)uracil + NADP+ <=> 5-Amino-6-(5'-phosphoribosylamino)uracil + NADPH + H+ (R03458, EC 1.1.1.193). Catalysed by diaminohydroxyphosphoribosylaminopyrimidine deaminase / 5-amino-6-(5-phosphoribosylamino)uracil reductase: A7E78_01870.
4) 5-Amino-6-(5'-phospho-D-ribitylamino)uracil => 5-Amino-6-(1-D-ribitylamino)uracil. Reaction R07280. No gene is listed for this step.
5) New starting compound: D-Ribulose 5-phosphate => L-3,4-Dihydroxybutan-2-one 4-phosphate. D-Ribulose 5-phosphate <=> L-3,4-Dihydroxybutan-2-one 4-phosphate + Formate (R07281, EC 4.1.99.12). Catalysed by 3,4-dihydroxy 2-butanone 4-phosphate synthase: A7E78_08915; 3,4-dihydroxy 2-butanone 4-phosphate synthase / GTP cyclohydrolase II: A7E78_01880.
6) 5-Amino-6-(1-D-ribitylamino)uracil + L-3,4-Dihydroxybutan-2-one 4-phosphate => 6,7-Dimethyl-8-(D-ribityl)lumazine. 5-Amino-6-(1-D-ribitylamino)uracil + L-3,4-Dihydroxybutan-2-one 4-phosphate <=> 6,7-Dimethyl-8-(D-ribityl)lumazine + 2 H2O + Orthophosphate (R04457, EC 2.5.1.78). Catalysed by 6,7-dimethyl-8-ribityllumazine synthase: A7E78_01885.
7) 6,7-Dimethyl-8-(D-ribityl)lumazine => Riboflavin. 2 6,7-Dimethyl-8-(D-ribityl)lumazine <=> Riboflavin + 5-Amino-6-(1-D-ribitylamino)uracil (R00066, EC 2.5.1.9). Catalysed by riboflavin synthase: A7E78_01875.
8) Riboflavin => FMN. ATP + Riboflavin <=> ADP + FMN (R00549, EC 2.7.1.26). Catalysed by riboflavin kinase / FMN adenylyltransferase: A7E78_14395.
9) FMN => FAD. ATP + FMN <=> Diphosphate + FAD (R00161, EC 2.7.7.2). Catalysed by riboflavin kinase / FMN adenylyltransferase: A7E78_14395.

[Further reactions]
Dimethylallyl phosphate + Reduced FMN => Prenylated FMNH2. Dimethylallyl phosphate + Reduced FMN <=> Prenylated FMNH2 + Orthophosphate (R11225, EC 2.5.1.129). Catalysed by flavin prenyltransferase: A7E78_11900.
Dimethylallyl diphosphate => Dimethylallyl phosphate. Dimethylallyl diphosphate + H2O <=> Dimethylallyl phosphate + Orthophosphate (R12896, EC 3.6.1.-). Catalysed by ADP-ribose diphosphatase: A7E78_13665.

Name of this pathway: Riboflavin metabolism - Syntrophotalea acetylenivorans
KEGG pathway pef00740
Class: Metabolism > Metabolism of cofactors and vitamins
